Organism: Marilutibacter aestuarii. Proteins placed by automatic annotation (unreviewed entries).

Sub-pathway: L-glutamate 5-semialdehyde from L-glutamate
Step 1 of 2: glutamate 5-kinase (EC 2.7.2.11). Genes: proB (FKV25_10910, A0A508A4E5)
  L-glutamate + ATP = L-glutamyl 5-phosphate + ADP [RHEA:14877]
Step 2 of 2: glutamate-5-semialdehyde dehydrogenase (EC 1.2.1.41). Genes: proA (FKV25_10905, A0A508A3G3)
  L-glutamate 5-semialdehyde + phosphate + NADP(+) = L-glutamyl 5-phosphate + NADPH + H(+) [RHEA:19541]

Sub-pathway: L-proline from L-glutamate 5-semialdehyde
Step 1 of 1: pyrroline-5-carboxylate reductase (EC 1.5.1.2). Genes: proC (FKV25_05160, A0A508ARM5)
  L-proline + NAD(+) = (S)-1-pyrroline-5-carboxylate + NADH + 2 H(+) [RHEA:14105]
  L-proline + NADP(+) = (S)-1-pyrroline-5-carboxylate + NADPH + 2 H(+) [RHEA:14109]

Pathway: L-proline biosynthesis (amino-acid biosynthesis) in Marilutibacter aestuarii.
